One subsystem of EMBL GEMs Nocardia farcinica NCTC11134, a genome-scale metabolic model of Nocardia farcinica NCTC11134: 18 reactions and 20 genes.
The model file names no subsystems; reactions are grouped by the subsystem or pathway that their identifiers have in BiGG, VMH, KEGG or MetaCyc, so a group may be only a fragment of its pathway.

reaction | equation | compartment | EC | gene rule | PMID
3-hydroxyisobutyryl-CoA hydrolase | H2O + (S)-3-Hydroxyisobutyryl-CoA → CoA + H+ + 3-Hydroxy-2-methylpropanoate | cytosol | 3.1.2.4 | WP_011207492.1 | -
3-hydroxyisobutyrate dehydrogenase | NAD+ + 3-Hydroxy-2-methylpropanoate → H+ + NADH + (S)-Methylmalonate semialdehyde | cytosol | 1.1.1.35 | WP_076573619.1 | -
Acetolactate synthase | H+ + 2 Pyruvate → (S)-2-Acetolactate + CO2 | cytosol | 2.2.1.6 | WP_011210765.1 and WP_060594805.1 | -
Acyl CoA dehydrogenase  isobutyryl CoA | O2 + 2 Isobutyryl-CoA → 2 H2O + 2 2-Methylprop-2-enoyl-CoA | cytosol | 1.3.99.2 | WP_011208779.1 or WP_011211573.1 | -
Dihydroxy-acid dehydratase (2,3-dihydroxy-3-methylbutanoate) | (R)-2,3-Dihydroxy-3-methylbutanoate → 3-Methyl-2-oxobutanoate + H2O | cytosol | 4.2.1.9 | WP_011211297.1 or WP_060592935.1 or WP_060594804.1 | -
2-isopropylmalate synthase | 3-Methyl-2-oxobutanoate + Acetyl-CoA + H2O → 3-Carboxy-3-hydroxy-4-methylpentanoate + CoA + H+ | cytosol | 2.3.3.13 | WP_041559760.1 or WP_060590845.1 | -
2-isopropylmalate hydratase | 2-Isopropylmaleate + H2O ⇌ 3-Carboxy-3-hydroxy-4-methylpentanoate | cytosol | 4.2.1.33 | WP_011210745.1 and WP_011210746.1 | -
Valine transaminase | 2-Oxoglutarate + L-Valine ⇌ 3-Methyl-2-oxobutanoate + L-Glutamate | cytosol | 2.6.1.6 | WP_011206851.1 or WP_060592580.1 | -
Isoleucine transaminase | 2-Oxoglutarate + L-Isoleucine ⇌ (S)-3-Methyl-2-oxopentanoate + L-Glutamate | cytosol | 2.6.1.42 | WP_011206851.1 or WP_060592580.1 | -
Leucine transaminase | 2-Oxoglutarate + L-Leucine ⇌ 4-Methyl-2-oxopentanoate + L-Glutamate | cytosol | 2.6.1.67 | WP_011206851.1 or WP_060592580.1 | -
Leucine transaminase (irreversible) | 4-Methyl-2-oxopentanoate + L-Glutamate → 2-Oxoglutarate + L-Leucine | cytosol | 2.6.1.67 | WP_011206851.1 | -
3-isopropylmalate dehydrogenase | 3-Carboxy-2-hydroxy-4-methylpentanoate + NAD+ → 3-Carboxy-4-methyl-2-oxopentanoate + H+ + NADH | cytosol | 1.1.1.85 | WP_011210754.1 | -
2-Oxo-4-methyl-3-carboxypentanoate decarboxylation | 3-Carboxy-4-methyl-2-oxopentanoate + H+ → 4-Methyl-2-oxopentanoate + CO2 | cytosol | 1.1.1.85 | none (spontaneous) | -
3-isopropylmalate dehydratase | 3-Carboxy-2-hydroxy-4-methylpentanoate ⇌ 2-Isopropylmaleate + H2O | cytosol | 4.2.1.33 | WP_011210745.1 and WP_011210746.1 | -
L-threonine deaminase | L-Threonine → 2-Oxobutanoate + Ammonium | cytosol | 4.3.1.19 | WP_011207833.1 or WP_060592493.1 or WP_082668816.1 | -
2-aceto-2-hydroxybutanoate synthase | 2-Oxobutanoate + H+ + Pyruvate → (S)-2-Aceto-2-hydroxybutanoate + CO2 | cytosol | 2.2.1.6 | - | -
Ketol-acid reductoisomerase (2-Acetolactate) | (S)-2-Aceto-2-hydroxybutanoate + H+ + NADPH ⇌ (R)-2,3-Dihydroxy-3-methylpentanoate + NADP+ | cytosol | 1.1.1.86 | WP_011210764.1 | -
Dihydroxy-acid dehydratase (2,3-dihydroxy-3-methylpentanoate) | (R)-2,3-Dihydroxy-3-methylpentanoate → (S)-3-Methyl-2-oxopentanoate + H2O | cytosol | 4.2.1.9 | WP_011211297.1 or WP_060594804.1 | -

Genes: WP_011207492.1, WP_011210765.1, WP_060594805.1, WP_011208779.1, WP_011211573.1, WP_011211297.1, WP_060592935.1, WP_060594804.1, WP_076573619.1, WP_011206851.1, WP_060592580.1, WP_011210754.1, WP_011210745.1, WP_011210746.1, WP_041559760.1, WP_060590845.1, WP_011210764.1, WP_011207833.1, WP_060592493.1, WP_082668816.1

Subsystem: Valine, leucine, and isoleucine metabolism